Organism: Pannonibacter indicus. Proteins placed by automatic annotation (unreviewed entries).

Sub-pathway: dTMP from thymine
Step 1 of 2: thymidine phosphorylase (EC 2.4.2.4); pyrimidine-nucleoside phosphorylase (EC 2.4.2.2). Genes: deoA (Ga0061067_10344, A0A0K6HT90)
  thymidine + phosphate = 2-deoxy-alpha-D-ribose 1-phosphate + thymine [RHEA:16037]

Pathway: dTMP biosynthesis via salvage pathway (pyrimidine metabolism) in Pannonibacter indicus.
